Pathway: Cyanoamino acid metabolism - Spirosoma oryzicola
KEGG pathway soq00460
Organism: Spirosoma oryzicola (Prokaryotes > Bacteria > Bacteroidota > Spirosoma)
The steps and any description are KEGG's general ones. This genome's genes are matched to them by orthology.
Class: Metabolism > Metabolism of other amino acids

Reactions
alpha-Aminopropiononitrile => Alanine. alpha-Aminopropiononitrile + 2 H2O <=> Alanine + Ammonia (R03542, EC 3.5.5.1). Catalysed by nitrilase: LQ777_05925.
gamma-Amino-gamma-cyanobutanoate => Glutamate. gamma-Amino-gamma-cyanobutanoate + 2 H2O <=> Glutamate + Ammonia (R01887, EC 3.5.5.1). Catalysed by nitrilase: LQ777_05925.
L-Asparagine => L-Aspartate. L-Asparagine + H2O <=> L-Aspartate + Ammonia (R00485, EC 3.5.1.1). Catalysed by L-asparaginase: LQ777_09805.
3-Cyano-L-alanine => gamma-Glutamyl-beta-cyanoalanine. 3-Cyano-L-alanine + L-Glutamate <=> gamma-Glutamyl-beta-cyanoalanine + H2O (R03970, EC 2.3.2.2). Catalysed by gamma-glutamyltranspeptidase / glutathione hydrolase: ggt (LQ777_03410), ggt (LQ777_08435).
3-Aminopropiononitrile => gamma-Glutamyl-beta-aminopropiononitrile. 3-Aminopropiononitrile + L-Glutamate <=> gamma-Glutamyl-beta-aminopropiononitrile + H2O (R03971, EC 2.3.2.2). Catalysed by gamma-glutamyltranspeptidase / glutathione hydrolase: ggt.
Dhurrin => (S)-4-Hydroxymandelonitrile. Dhurrin + H2O <=> (S)-4-Hydroxymandelonitrile + beta-D-Glucose (R10035, EC 3.2.1.21). Catalysed by beta-glucosidase: LQ777_08105, LQ777_15495; beta-glucosidase: LQ777_05190.
Glycine <=> L-Serine. 5,10-Methylenetetrahydrofolate + Glycine + H2O <=> Tetrahydrofolate + L-Serine (R00945, EC 2.1.2.1). Catalysed by glycine hydroxymethyltransferase: LQ777_02005.
Prunasin => Mandelonitrile. Prunasin + H2O <=> Mandelonitrile + D-Glucose (R02558, EC 3.2.1.21). Catalysed by beta-glucosidase: LQ777_08105, LQ777_15495; beta-glucosidase: LQ777_05190.
Amygdalin => Prunasin. Prunasin + D-Glucose <=> Amygdalin + H2O (R02985, EC 3.2.1.21). Catalysed by beta-glucosidase: LQ777_08105, LQ777_15495; beta-glucosidase: LQ777_05190.
Lotaustralin => (2R)-2-Hydroxy-2-methylbutanenitrile. Lotaustralin + H2O <=> (2R)-2-Hydroxy-2-methylbutanenitrile + beta-D-Glucose (R10039, EC 3.2.1.21). Catalysed by beta-glucosidase: LQ777_08105, LQ777_15495; beta-glucosidase: LQ777_05190.
Linamarin => Acetone cyanohydrin. Linamarin + H2O <=> Acetone cyanohydrin + beta-D-Glucose (R10040, EC 3.2.1.21). Catalysed by beta-glucosidase: LQ777_08105, LQ777_15495; beta-glucosidase: LQ777_05190.
